Glycerolipid metabolism in uncultured Gardnerella sp.
Subsystem of 293424.4 (emmamglass/bacterialvaginosis_interactions), a genome-scale metabolic model of uncultured Gardnerella sp.. It holds 5 reactions and 7 genes.
The model file names no subsystems; reactions are grouped by the subsystem or pathway that their identifiers have in BiGG, VMH, KEGG or MetaCyc, so a group may be only a fragment of its pathway.
Gene identifiers with a prefix, such as ctc:CTC_01943, appear to be sequence matches in KEGG and can belong to other species.

1. Phosphatidylglycerol:Membrane-Derived-Oligosaccharide-D-Glucose Glycerophosphotransferase, EC 2.7.8.20
   Phosphatidylglycerol + Diglucosyl-diacylglycerol <-> Glycerophosphoglycoglycerolipid + 1,2-Diacyl-sn-glycerol  (cytosol)
   Genes: ctc:CTC_01943

2. UDPglucose:1,2-diacylglycerol 3-D-glucosyltransferase, EC 2.4.1.157, 2.4.1.336
   1,2-Diacyl-sn-glycerol + UDP-glucose <-> Glcbeta1->3acyl2Gro + UDP  (cytosol)
   Genes: gvg:HMPREF0421_20434

3. ATP:1,2-diacylglycerol 3-phosphotransferase, EC 2.7.1.107
   ATP + 1,2-Diacyl-sn-glycerol <-> 1,2-diacyl-sn-glycerol 3-phosphate + ADP + H+  (cytosol)
   Genes: apr:Apre_0330 or bado:BBMN23_0398

4. Sn-Glycerol-3-Phosphate Phosphohydrolase, EC 3.1.3.21
   Glycerol-3-phosphate + H2O -> Glycerol + Phosphate  (cytosol)
   Genes: gva:HMPREF0424_0678 or gom:D7316_01316

5. D-Glyceraldehyde:Nad+ Oxidoreductase, EC 1.2.1.3
   H2O + NAD + D-Glyceraldehyde -> Glycerate + NADH + 2 H+  (cytosol)
   Genes: cbac:JI75_06690

Genes: gvg:HMPREF0421_20434, ctc:CTC_01943, gva:HMPREF0424_0678, gom:D7316_01316, apr:Apre_0330, bado:BBMN23_0398, cbac:JI75_06690